D-alanine biosynthesis in Jiangella ureilytica

Class: Amino-acid biosynthesis. Proteins placed by automatic annotation (unreviewed entries).

Sub-pathway: D-alanine from L-alanine
Step 1 of 1: alanine racemase (EC 5.1.1.1). Genes: E1212_27110 (A0A4R4RBE0), alr (E1212_19255, A0A4R4RKH4)
  L-alanine = D-alanine [RHEA:20249]
